Anaplerotic Reactions in Actinomadura rubrobrunea NBRC 15275
Subsystem of EMBL GEMs Actinomadura rubrobrunea NBRC 15275, a genome-scale metabolic model of Actinomadura rubrobrunea NBRC 15275. It holds 7 reactions and 8 genes.
The model file names no subsystems; reactions are grouped by the subsystem or pathway that their identifiers have in BiGG, VMH, KEGG or MetaCyc, so a group may be only a fragment of its pathway.

reaction | equation | compartment | EC | gene rule | PMID
ICL: Isocitrate lyase | Isocitrate => Glyoxylate + Succinate | cytosol | 4.1.3.1 | WP_067909719.1 | -
ME1: Malic enzyme (NAD) | L-Malate + NAD+ => CO2 + NADH + Pyruvate | cytosol | 1.1.1.39 | WP_083950813.1 | -
ME2: Malic enzyme (NADP) | L-Malate + NADP+ => CO2 + NADPH + Pyruvate | cytosol | 1.1.1.40 | WP_067910541.1 or WP_083950813.1 | -
PPA: Inorganic diphosphatase | H2O + Diphosphate => H+ + 2 Phosphate | cytosol | 3.6.1.1 | WP_067913577.1 or WP_067918023.1 or WP_067918309.1 | -
PPA2: Inorganic triphosphatase | H2O + Inorganic triphosphate => H+ + Phosphate + Diphosphate | cytosol | 3.6.1.25 | WP_067918309.1 | -
PPC: Phosphoenolpyruvate carboxylase | CO2 + H2O + Phosphoenolpyruvate => H+ + Oxaloacetate + Phosphate | cytosol | 4.1.1.31 | WP_067917195.1 | -
PPCK: Phosphoenolpyruvate carboxykinase | ATP + Oxaloacetate => ADP + CO2 + Phosphoenolpyruvate | cytosol | 4.1.1.49 | WP_083951761.1 | -

Genes: WP_067909719.1, WP_083950813.1, WP_067910541.1, WP_067913577.1, WP_067918023.1, WP_067918309.1, WP_067917195.1, WP_083951761.1